Pathway: Methane metabolism - Alteromonas ulvae
KEGG pathway auv00680
Organism: Alteromonas ulvae (Prokaryotes > Bacteria > other Gammaproteobacteria > Alteromonas)
Genes are placed on KEGG's reference pathway by orthology. The organism may not use every step.
Only part of this genome's gene assignments is listed here.
Class: Metabolism > Energy metabolism

## Serine biosynthesis, glycerate-3P => serine (module M00020, complete in this genome)
(1) 3-Phospho-D-glycerate => 3-Phosphonooxypyruvate. 3-Phospho-D-glycerate + NAD+ <=> 3-Phosphonooxypyruvate + NADH + H+ (R01513, EC 1.1.1.95). Catalysed by D-3-phosphoglycerate dehydrogenase / 2-oxoglutarate reductase: serA (ACOJR9_14380).
(2) 3-Phosphonooxypyruvate => O-Phospho-L-serine. O-Phospho-L-serine + 2-Oxoglutarate <=> 3-Phosphonooxypyruvate + L-Glutamate (R04173, EC 2.6.1.52). Catalysed by phosphoserine aminotransferase: serC (ACOJR9_10200).
(3) O-Phospho-L-serine => L-Serine. O-Phospho-L-serine + H2O <=> L-Serine + Orthophosphate (R00582, EC 3.1.3.3). Catalysed by phosphoserine phosphatase: serB (ACOJR9_12785).

## Formaldehyde assimilation, serine pathway (module M00346, partly present)
(1) Glycine => L-Serine. 5,10-Methylenetetrahydrofolate + Glycine + H2O <=> Tetrahydrofolate + L-Serine (R00945, EC 2.1.2.1). Catalysed by glycine hydroxymethyltransferase: glyA (ACOJR9_12755).
(2) L-Serine => Hydroxypyruvate. L-Serine + Glyoxylate <=> Hydroxypyruvate + Glycine (R00588, EC 2.6.1.45). Catalysed by alanine-glyoxylate transaminase / serine-glyoxylate transaminase / serine-pyruvate transaminase: ACOJR9_09710.
(3) Hydroxypyruvate => D-Glycerate. Reaction R01388.
(4) D-Glycerate => 2-Phospho-D-glycerate. Reaction R08572.
(5) 2-Phospho-D-glycerate <=> Phosphoenolpyruvate. 2-Phospho-D-glycerate <=> Phosphoenolpyruvate + H2O (R00658, EC 4.2.1.11). Catalysed by enolase 1/2/3: eno (ACOJR9_04535).
(6) Phosphoenolpyruvate => Oxaloacetate. Orthophosphate + Oxaloacetate <=> H2O + Phosphoenolpyruvate + CO2 (R00345, EC 4.1.1.31). Catalysed by phosphoenolpyruvate carboxylase: ppc (ACOJR9_16160).
(7) Oxaloacetate => (S)-Malate. (S)-Malate + NAD+ <=> Oxaloacetate + NADH + H+ (R00342, EC 1.1.1.37). Catalysed by malate dehydrogenase: mdh (ACOJR9_16170).
(8) (S)-Malate => L-Malyl-CoA. Reaction R01256.
(9) L-Malyl-CoA => Glyoxylate. Reaction R00473.
(10) Glyoxylate => Glycine. Reaction R00588 (ACOJR9_09710), as in step 2 of module M00346.

## Further reactions
* Acetate <=> Acetyl phosphate. ATP + Acetate <=> ADP + Acetyl phosphate (R00315, EC 2.7.2.1). Catalysed by acetate kinase: ACOJR9_07225.
* Acetyl phosphate <=> Acetyl-CoA. Acetyl-CoA + Orthophosphate <=> CoA + Acetyl phosphate (R00230, EC 2.3.1.8). Catalysed by phosphate acetyltransferase: pta (ACOJR9_07230).
* Acetate <=> Acetyl-CoA. ATP + Acetate + CoA <=> AMP + Diphosphate + Acetyl-CoA (R00235, EC 6.2.1.1). Catalysed by acetyl-CoA synthetase: acs (ACOJR9_16285).
* (2R)-3-Sulfolactate => 3-Sulfopyruvate. (2R)-3-Sulfolactate + NAD+ <=> 3-Sulfopyruvate + NADH + H+ (R07136, EC 1.1.1.37). Catalysed by malate dehydrogenase: mdh.
* Glycerone phosphate <=> D-Fructose 1,6-bisphosphate. D-Fructose 1,6-bisphosphate <=> Glycerone phosphate + D-Glyceraldehyde 3-phosphate (R01068, EC 4.1.2.13). Catalysed by fructose-bisphosphate aldolase, class I: ACOJR9_03935.
* D-Fructose 1,6-bisphosphate => D-Fructose 6-phosphate. D-Fructose 1,6-bisphosphate + H2O <=> D-Fructose 6-phosphate + Orthophosphate (R00762, EC 3.1.3.11). Catalysed by fructose-1,6-bisphosphatase I: ACOJR9_01405.
* D-Fructose 6-phosphate => D-Fructose 1,6-bisphosphate. ATP + D-Fructose 6-phosphate <=> ADP + D-Fructose 1,6-bisphosphate (R00756, EC 2.7.1.11). Catalysed by 6-phosphofructokinase 1: ACOJR9_09580.
* L-Serine => 5,10-Methylenetetrahydromethanopterin. L-Serine + 5,6,7,8-Tetrahydromethanopterin <=> 5,10-Methylenetetrahydromethanopterin + Glycine + H2O (R09099, EC 2.1.2.1). Catalysed by glycine hydroxymethyltransferase: glyA.
* 2-Phospho-D-glycerate <=> 3-Phospho-D-glycerate (R01518, EC 5.4.2.11). Catalysed by 2,3-bisphosphoglycerate-dependent phosphoglycerate mutase: gpmA (ACOJR9_01755).
* Pyruvate => Phosphoenolpyruvate. ATP + Pyruvate + H2O <=> AMP + Phosphoenolpyruvate + Orthophosphate (R00199, EC 2.7.9.2). Catalysed by pyruvate, water dikinase: ppsA (ACOJR9_10775).
* S-(Hydroxymethyl)glutathione => S-Formylglutathione. S-(Hydroxymethyl)glutathione + NAD+ <=> S-Formylglutathione + NADH + H+ (R06983, EC 1.1.1.284). Catalysed by S-(hydroxymethyl)glutathione dehydrogenase / alcohol dehydrogenase: ACOJR9_14885.
* S-Formylglutathione => Formate. S-Formylglutathione + H2O <=> Formate + Glutathione (R00527, EC 3.1.2.12). Catalysed by S-formylglutathione hydrolase: fghA (ACOJR9_15865).

## Modules complete in this genome
* Serine biosynthesis, glycerate-3P => serine (M00020)
